Galactose metabolism - Mycobacterium shottsii
KEGG pathway msho00052
Organism: Mycobacterium shottsii (Prokaryotes > Bacteria > Actinomycetota > Mycobacterium)
Derived from the reference map by orthology, which does not show that the pathway is active here.
Class: Metabolism > Carbohydrate metabolism

[Galactose degradation, Leloir pathway, galactose => alpha-D-glucose-1P (module M00632, complete in this genome)]
1) D-Galactose <=> alpha-D-Galactose (R10619, EC 5.1.3.3). Catalysed by aldose 1-epimerase: MSHO_23680.
2) alpha-D-Galactose => alpha-D-Galactose 1-phosphate. ATP + alpha-D-Galactose <=> ADP + alpha-D-Galactose 1-phosphate (R01092, EC 2.7.1.6). Catalysed by galactokinase: galK (MSHO_27100).
3) alpha-D-Galactose 1-phosphate + UDP-glucose <=> UDP-alpha-D-galactose + D-Glucose 1-phosphate. UDP-glucose + alpha-D-Galactose 1-phosphate <=> D-Glucose 1-phosphate + UDP-alpha-D-galactose (R00955, EC 2.7.7.12). Catalysed by UDPglucose--hexose-1-phosphate uridylyltransferase: galT (MSHO_27090).
4) UDP-alpha-D-galactose <=> UDP-glucose. UDP-glucose <=> UDP-alpha-D-galactose (R00291, EC 5.1.3.2). Catalysed by UDP-glucose 4-epimerase: galE1 (MSHO_06360), MSHO_25770, MSHO_54180.

[Further reactions]
* UDP-alpha-D-galactose <=> UDP-alpha-D-galactofuranose (R00505, EC 5.4.99.9). Catalysed by UDP-galactopyranose mutase: glf (MSHO_08380).
* D-Tagatose 6-phosphate <=> D-Tagatose 1,6-bisphosphate. D-Tagatose 6-phosphate + ATP <=> D-Tagatose 1,6-bisphosphate + ADP (R03236, EC 2.7.1.11). Catalysed by ATP-dependent phosphofructokinase / diphosphate-dependent phosphofructokinase: pfkA (MSHO_55430).
* alpha-D-Glucose <=> alpha-D-Glucose 6-phosphate. ATP + alpha-D-Glucose <=> ADP + alpha-D-Glucose 6-phosphate (R01786, EC 2.7.1.2). Catalysed by glucokinase: MSHO_27670.
* Sucrose => D-Glucose + D-Fructose. Sucrose + H2O <=> D-Fructose + D-Glucose (R00801, EC 3.2.1.20). Catalysed by alpha-glucosidase: aglA (MSHO_31010).
* D-Glucose 1-phosphate <=> UDP-glucose. UTP + D-Glucose 1-phosphate <=> Diphosphate + UDP-glucose (R00289, EC 2.7.7.9). Catalysed by UTP--glucose-1-phosphate uridylyltransferase: galU (MSHO_03270).
* D-Glucose 1-phosphate <=> alpha-D-Glucose 6-phosphate (R00959, EC 5.4.2.2). Catalysed by phosphoglucomutase: pgmA (MSHO_56270).

[Compounds on the reference map, across all species]
UDP-glucose; D-Glucose; UDP-alpha-D-galactose; D-Fructose 6-phosphate; Sucrose; D-Fructose; D-Glucose 1-phosphate; Glycerone phosphate; Glycerol; D-Glyceraldehyde 3-phosphate; D-Galactose; myo-Inositol; D-Mannose; Lactose; alpha-D-Glucose; alpha-D-Galactose 1-phosphate; Raffinose; D-Glyceraldehyde; alpha-D-Glucose 6-phosphate; D-Sorbitol; D-Tagatose; D-Galactonate; alpha-D-Galactose; D-Tagatose 6-phosphate; D-Galactose 6-phosphate; N-Acetyl-D-galactosamine; 2-Dehydro-3-deoxy-D-galactonate; alpha-D-Galactosyl-(1->3)-1D-myo-inositol; 2-Dehydro-3-deoxy-6-phospho-D-galactonate; Stachyose; Galactitol; D-Galactosamine; D-Galactono-1,5-lactone; D-Galactono-1,4-lactone; UDP-alpha-D-galactofuranose; D-Tagatose 1,6-bisphosphate; Lactose 6'-phosphate; Melibiitol; Epimelibiose; 3-beta-D-Galactosyl-sn-glycerol; Melibiose; D-Gal alpha 1->6D-Gal alpha 1->6D-Glucose; Galactan; Galactitol 1-phosphate; N-Acetyl-D-galactosamine 6-phosphate; D-Galactosamine 6-phosphate

[Modules complete in this genome]
* Galactose degradation, Leloir pathway, galactose => alpha-D-glucose-1P (M00632)
* UDP-Gal biosynthesis, Gal => UDP-Gal (M00554)
* UDP-Galf biosynthesis, UDP-Glc => UDP-Galf (M01004)

[Related pathways]
* Glycolysis / Gluconeogenesis; Pentose phosphate pathway; Pentose and glucuronate interconversions; Fructose and mannose metabolism; Amino sugar and nucleotide sugar metabolism
